Cadherin signaling - Xenia sp. Carnegie-2017 (soft corals)
KEGG pathway xen04519
Organism: Xenia sp. Carnegie-2017 (soft corals) (Eukaryotes > Animals > other Eumetazoa > Cnidarians)
Derived from the reference map by orthology, which does not show that the pathway is active here.
Only part of this genome's gene assignments is listed here.

Interactions and regulation (reference wiring, genes placed by orthology):
The complex of 124434207 [C3ORF10] + 124453482 [NCKAP1] + 124445357 [CYFIP] activates 124439557 [ARPC5] group (124439557 [ARPC5], 124436287 [ARPC4], 124435541 [ARPC3], 124447797 [ARPC1A_B], 124453162 [ACTR3], 124443057 [ACTR2], 124439893 [ARPC2]).
124439557 [ARPC5] group activates 124448043 [ACTB_G1].
124447169 [WNT16] group (124447169 [WNT16], 124452994 [WNT1], 124453200 [WNT2], 124440193 [WNT3], 124446632 [WNT5], 124452995 [WNT6]) activates the complex of 124454773 [LRP5_6] + 124442196 [FZD9_10] group (124442196 [FZD9_10], 124439852 [FZD5_8], 124452822 [FZD5_8], 124453645 [FZD1_7], 124442534 [FZD4]).
The complex of 124454773 [LRP5_6] + 124442196 [FZD9_10] group activates 124444863 [DVL].
124444863 [DVL] inhibits the complex of 124446809 [GSK3B] + 124448457 [AXIN2] + 124452252 [APC].
124453736 [CTNND2] activates 124438116 [VAV].
124453736 [CTNND2] inhibits 124433980 [RHOA] group (124433980 [RHOA], 124434353 [RHOA], 124434392 [RHOA], 124434569 [RHOA], 124435447 [RHOA], 124435461 [RHOA], 124435526 [RHOA], 124435528 [RHOA]).
124438116 [VAV] activates 124441987 [CDC42]/124444491 [CDC42] and 124435527 [RAC1]/124449557 [RAC1]/124449558 [RAC1].
124433980 [RHOA] group activates 124451840 [ROCK2].
124451840 [ROCK2] indirectly activates 124452742 [IKBKB].
124452887 [CTNNB1] indirectly activates 124452887 [CTNNB1].
124452887 [CTNNB1] dissociates from 124443719 [CTNNA]/124452028 [CTNNA].
124452887 [CTNNB1] activates the complex of 124459201 [TCF7L2] + 124446921 [EP300].
124443719 [CTNNA]/124452028 [CTNNA] inhibits 124452742 [IKBKB].
124446809 [GSK3B] inhibits 124452887 [CTNNB1] by phosphorylation.
124448457 [AXIN2] activates the complex of 124446809 [GSK3B] + 124452252 [APC] + 124444843 [CSNK1A].
The complex of 124441938 [LATS1_2] + 124453631 [MOB1] inhibits the complex of 124438936 [TEAD] + 124445832 [YAP1] by phosphorylation.
124453736 [CTNND2] activates 124453488 [ARHGAP35].
124453488 [ARHGAP35] inhibits 124433980 [RHOA] group.
124452887 [CTNNB1] binds 124443719 [CTNNA]/124452028 [CTNNA].
124443719 [CTNNA]/124452028 [CTNNA] binds 124448043 [ACTB_G1] and 124441549 [AF6] group (124441549 [AF6], 124452256 [TJP1], 124452561 [VCL], 124442898 [ACTN1_4]).
124441549 [AF6] group binds 124448043 [ACTB_G1].
The complex of 124443049 [SAV1] + 124452861 [STK3] activates 124441938 [LATS1_2] by phosphorylation.
124455037 [MAP2K2] activates 124434702 [ERK]/124446145 [ERK] by phosphorylation.
The complex of 124434207 [C3ORF10] + 124453482 [NCKAP1] + 124445357 [CYFIP] activates 124439557 [ARPC5] group.
124448043 [ACTB_G1] indirectly activates 124439714 [GABRB] group (124439714 [GABRB], 124436363 [GABRG], 124437159 [GABRG], 124439362 [GABRG]).
124452555 [SHOC2] activates 124443484 [RRAS2]/124453729 [KRAS].
124448392 [USH1G] binds 124434138 [MYO1] group (124434138 [MYO1], 124434945 [MYO1], 124440537 [MYO1], 124440609 [MYO1], 124457189 [MYO1], 124445679 [MYO7A]).
124447169 [WNT16] group activates the complex of 124454773 [LRP5_6] + 124442196 [FZD9_10] group.
The complex of 124454773 [LRP5_6] + 124442196 [FZD9_10] group indirectly activates 124452887 [CTNNB1].
124452887 [CTNNB1] activates the complex of 124459201 [TCF7L2] + 124446921 [EP300].
124434872 [DCHS1_2] binds 124433315 [FAT4].
124433315 [FAT4] binds the complex of 124435736 [MPDZ] + 124442860 [MPP5] and 124444470 [RERE].
124434129 [CELSR1] binds the complex of 124434129 [CELSR1] + 124446211 [VANGL].
124447567 [FAT1_3] binds 124444470 [RERE], 124453482 [NCKAP1]/124445357 [CYFIP]/124434207 [C3ORF10] and 124441957 [ENAH].
124446211 [VANGL] activates 124445500 [PRICKLE].
124446632 [WNT5] activates the complex of 124434129 [CELSR1] + 124442196 [FZD9_10] group.
The complex of 124434129 [CELSR1] + 124442196 [FZD9_10] group activates 124444863 [DVL].
124444863 [DVL] activates 124443318 [DAAM].
124444863 [DVL] indirectly activates 124435527 [RAC1]/124449557 [RAC1]/124449558 [RAC1].
124443318 [DAAM] dissociates from 124433980 [RHOA] group.
124433980 [RHOA] group indirectly activates 124447687 [JNK].
124435527 [RAC1]/124449557 [RAC1]/124449558 [RAC1] indirectly activates 124447687 [JNK].

Genes:
124453200: protein Wnt-2-like [K00182]
124440193: protein Wnt-3a-like [K00312]
124446632: wingless-type MMTV integration site family, member 5 [K00444]
124452995: wingless-type MMTV integration site family, member 6 [K00445]
124447169: protein Wnt-16-like [K01558]
124452252: uncharacterized protein LOC124452252 [K02085]
124452887: catenin beta 1 [K02105]
124444863: segment polarity protein dishevelled [K02353]
124442534: frizzled-4-like [K02354]
124439852: uncharacterized protein LOC124439852 [K02375]
124452822: frizzled-8-like [K02375]
124453645: frizzled-1-like isoform X1 [K02432]
124453237: nuclear factor NF-kappa-B p105 subunit [K02580]
124442196: frizzled-9-like [K02842]
124454773: low-density lipoprotein receptor-related protein 6-like [K03068]
124446809: glycogen synthase kinase-3 beta-like [K03083; EC 2.7.11.26]
124452994: wingless-type MMTV integration site family, member 1 [K03209]
124441598: fibroblast growth factor receptor-like isoform X1 [K04362; EC 2.7.10.1]
124441614: LOW QUALITY PROTEIN: fibroblast growth factor receptor 2-like [K04362; EC 2.7.10.1]
124441627: LOW QUALITY PROTEIN: tyrosine kinase receptor Cad96Ca-like [K04362; EC 2.7.10.1]
124444411: fibroblast growth factor receptor 4-like [K04362; EC 2.7.10.1]
124444525: matrix-remodeling-associated protein 5-like [K04362; EC 2.7.10.1]
124445587: fibroblast growth factor receptor 2-like isoform X1 [K04362; EC 2.7.10.1]
124445861: fibroblast growth factor receptor 1-like isoform X1 [K04362; EC 2.7.10.1]
124446172: fibroblast growth factor receptor 2-like [K04362; EC 2.7.10.1]
124446461: mast/stem cell growth factor receptor kita-like isoform X1 [K04362; EC 2.7.10.1]
124447192: vascular endothelial growth factor receptor 1-like [K04362; EC 2.7.10.1]
124447353: platelet-derived growth factor receptor alpha-like [K04362; EC 2.7.10.1]
124455037: mitogen-activated protein kinase kinase 2 [K04369; EC 2.7.12.2]
124434702: mitogen-activated protein kinase 1-like [K04371; EC 2.7.11.24]
124446145: mitogen-activated protein kinase 1-like [K04371; EC 2.7.11.24]
124448457: axin-1-like [K04385]
124435527: ras-related protein Rac1-like [K04392]
124449557: ras-related C3 botulinum toxin substrate 1-like isoform X1 [K04392]
124449558: ras-related C3 botulinum toxin substrate 1 [K04392]
124441987: cell division control protein 42 homolog [K04393]
124444491: cell division control protein 42 homolog [K04393]
124452861: serine/threonine kinase 3 [K04412]
124447687: mitogen-activated protein kinase 8/9/10 (c-Jun N-terminal kinase) [K04440; EC 2.7.11.24]
124434533: p38 MAP kinase [K04441; EC 2.7.11.24]
124459201: transcription factor 7-like 2 [K04491]
124446921: LOW QUALITY PROTEIN: CREB-binding protein-like [K04498; EC 2.3.1.48]
124446211: vang-like [K04510]
124445500: prickle [K04511]
124443318: disheveled-associated activator of morphogenesis 1-like isoform X1 [K04512]
124433980: ras-like GTP-binding protein Rho1 [K04513]
124434353: ras-like GTP-binding protein Rho1 [K04513]
124434392: ras-like GTP-binding protein Rho1 [K04513]
124434569: ras-like GTP-binding protein rhoA [K04513]
124435447: ras-like GTP-binding protein RHO [K04513]
124435461: GTP-binding protein rhoA-like [K04513]
124435526: ras-like GTP-binding protein Rho1 [K04513]
124435528: ras-like GTP-binding protein RHO [K04513]
124443416: presenilin 2 [K04522; EC 3.4.23.-]
124434129: LOW QUALITY PROTEIN: cadherin EGF LAG seven-pass G-type receptor 2-like [K04600]
124447117: RYK receptor-like tyrosine kinase [K05128; EC 2.7.10.1]
124439714: gamma-aminobutyric acid receptor subunit beta-1-like [K05181]
124436363: gamma-aminobutyric acid receptor subunit gamma-1-like [K05186]
124437159: uncharacterized protein LOC124437159 [K05186]
124439362: LOW QUALITY PROTEIN: gamma-aminobutyric acid receptor subunit gamma-1-like [K05186]
124444470: arginine-glutamic acid dipeptide repeats protein [K05628]
124443719: catenin alpha-2-like [K05691]
124452028: LOW QUALITY PROTEIN: catenin alpha-2-like [K05691]
124448043: actin, cytoplasmic-like [K05692]
124442898: alpha-actinin-like [K05699]
124452561: LOW QUALITY PROTEIN: vinculin-like [K05700]
124452256: tight junction protein ZO-3-like [K05701]
124441549: afadin [K05702]
124452135: focal adhesion kinase 1 [K05725; EC 2.7.10.2]
124438116: guanine nucleotide exchange factor VAV [K05730]
124453488: rho GTPase-activating protein 35-like [K05732]
124441957: enabled [K05746]
124445357: cytoplasmic FMR1 interacting protein [K05749]
124453482: NCK-associated protein 1 [K05750]
124434207: chromosome 3 open reading frame 10 [K05752]
124439557: actin-related protein 2/3 complex subunit 5-A-like [K05754]
124436287: actin-related protein 2/3 complex subunit 4 [K05755]
124435541: actin-related protein 2/3 complex subunit 3-like [K05756]
124447797: actin-related protein 2/3 complex subunit 1A-like [K05757]
124439893: actin-related protein 2/3 complex subunit 2-A-like isoform X1 [K05758]
124442860: protein PALS1-like [K06091]
124435736: multiple PDZ domain protein [K06095]
124446725: nicastrin [K06171]
124452922: gamma-secretase subunit APH-1 [K06172]
124453631: MOB kinase activator 1 [K06685]
124439126: disintegrin and metalloproteinase domain-containing protein 10-like [K06704; EC 3.4.24.81]
124439129: disintegrin and metalloproteinase domain-containing protein 10-like [K06704; EC 3.4.24.81]
124439431: LOW QUALITY PROTEIN: disintegrin and metalloproteinase domain-containing protein 10-like [K06704; EC 3.4.24.81]
124447186: disintegrin and metalloproteinase domain-containing protein 10-like [K06704; EC 3.4.24.81]
124451092: disintegrin and metalloproteinase domain-containing protein 10-like isoform X1 [K06704; EC 3.4.24.81]
124452214: LOW QUALITY PROTEIN: disintegrin and metalloproteinase domain-containing protein 10-like [K06704; EC 3.4.24.81]
124452742: inhibitor of nuclear factor kappa-B kinase subunit beta [K07209; EC 2.7.11.10]
124453729: GTPase HRas [K07827]
124443484: ras-like protein RAS2 [K07830]
124441938: serine/threonine-protein kinase LATS1/2 [K08791; EC 2.7.11.1]
124444843: casein kinase I [K08957; EC 2.7.11.1]
124438936: transcriptional enhancer factor [K09448]
124434138: unconventional myosin-Ie-like [K10356]
124434945: unconventional myosin-Ic-like [K10356]
124440537: unconventional myosin-Ia-like [K10356]
124440609: LOW QUALITY PROTEIN: unconventional myosin-Id-like [K10356]
124457189: LOW QUALITY PROTEIN: unconventional myosin-Ie-like [K10356]
124445679: myosin-VIIa-like [K10359]
124456028: 14-3-3 protein gamma/eta [K16198]
124447567: protocadherin Fat 1/3 [K16506]
124434872: protocadherin Fat 4-like [K16507]
124433315: LOW QUALITY PROTEIN: protocadherin Fat 4-like [K16669]
124443049: scaffold protein salvador [K16686]
124445832: transcriptional coactivator YAP1 [K16687]
124443057: actin-related protein 2-B [K17260]
124451840: LOW QUALITY PROTEIN: rho-associated protein kinase 2-like [K17388; EC 2.7.11.39]
124453162: actin-related protein 3 [K18584]
124452555: leucine-rich repeat protein SHOC2 [K19613]
124448392: Usher syndrome type-1G protein [K21878]
124453736: catenin delta-2 [K23491]
124454423: calcium and integrin-binding family member 4-like [K23837]
